Polypeptide chain elongation in Nesterenkonia salmonea

Class: Protein biosynthesis. Proteins placed by automatic annotation (unreviewed entries).

Other members. Genes: efp (FEF26_03445, A0A5R9BEQ2)
